IMP biosynthesis via de novo pathway in Hirundo rustica rustica

Class: Purine metabolism. Proteins placed by automatic annotation (unreviewed entries).

Sub-pathway: 5-amino-1-(5-phospho-D-ribosyl)imidazole from N(2)-formyl-N(1)-(5-phospho-D-ribosyl)glycinamide
Step 2 of 2: phosphoribosylformylglycinamidine cyclo-ligase (EC 6.3.3.1); phosphoribosylamine--glycine ligase (EC 6.3.4.13); phosphoribosylglycinamide formyltransferase 1 (EC 2.1.2.2). Genes: DUI87_31174 (A0A3M0IU83)
  2-formamido-N(1)-(5-O-phospho-beta-D-ribosyl)acetamidine + ATP = 5-amino-1-(5-phospho-beta-D-ribosyl)imidazole + ADP + phosphate + H(+) [RHEA:23032]
  5-phospho-beta-D-ribosylamine + glycine + ATP = N(1)-(5-phospho-beta-D-ribosyl)glycinamide + ADP + phosphate + H(+) [RHEA:17453]
  N(1)-(5-phospho-beta-D-ribosyl)glycinamide + (6R)-10-formyltetrahydrofolate = N(2)-formyl-N(1)-(5-phospho-beta-D-ribosyl)glycinamide + (6S)-5,6,7,8-tetrahydrofolate + H(+) [RHEA:15053]

Sub-pathway: 5-amino-1-(5-phospho-D-ribosyl)imidazole-4-carboxamide from 5-amino-1-(5-phospho-D-ribosyl)imidazole-4-carboxylate
Step 2 of 2: adenylosuccinate lyase (EC 4.3.2.2). Genes: DUI87_20385 (A0A3M0JSJ0)
  (2S)-2-[5-amino-1-(5-phospho-beta-D-ribosyl)imidazole-4-carboxamido]succinate = 5-amino-1-(5-phospho-beta-D-ribosyl)imidazole-4-carboxamide + fumarate [RHEA:23920]
  N(6)-(1,2-dicarboxyethyl)-AMP = fumarate + AMP [RHEA:16853]

Sub-pathway: IMP from 5-formamido-1-(5-phospho-D-ribosyl)imidazole-4-carboxamide
Step 1 of 1: IMP cyclohydrolase (EC 3.5.4.10); phosphoribosylaminoimidazolecarboxamide formyltransferase (EC 2.1.2.3). Genes: DUI87_30801 (A0A3M0ITQ1)
  IMP + H2O = 5-formamido-1-(5-phospho-D-ribosyl)imidazole-4-carboxamide [RHEA:18445]
  (6R)-10-formyltetrahydrofolate + 5-amino-1-(5-phospho-beta-D-ribosyl)imidazole-4-carboxamide = 5-formamido-1-(5-phospho-D-ribosyl)imidazole-4-carboxamide + (6S)-5,6,7,8-tetrahydrofolate [RHEA:22192]
  10-formyldihydrofolate + 5-amino-1-(5-phospho-beta-D-ribosyl)imidazole-4-carboxamide = 5-formamido-1-(5-phospho-D-ribosyl)imidazole-4-carboxamide + 7,8-dihydrofolate [RHEA:59144]

Sub-pathway: N(1)-(5-phospho-D-ribosyl)glycinamide from 5-phospho-alpha-D-ribose 1-diphosphate
Step 1 of 2: amidophosphoribosyltransferase (EC 2.4.2.14). Genes: DUI87_09175 (A0A3M0L458)
  5-phospho-beta-D-ribosylamine + L-glutamate + diphosphate = 5-phospho-alpha-D-ribose 1-diphosphate + L-glutamine + H2O [RHEA:14905]

Not placed at a step:
Other members. Genes: DUI87_31173 (A0A3M0J071), DUI87_09173 (A0A3M0KLX6)
